A KEGG organism pathway
Organism: Tropicibacter oceani (Prokaryotes > Bacteria > Alphaproteobacteria > Tropicibacter)
Genes are placed on KEGG's reference pathway by orthology. The organism may not use every step.

## Reaction sequence 1
1) Pantothenate => D-4'-Phosphopantothenate. ATP + Pantothenate <=> ADP + D-4'-Phosphopantothenate (R03018, EC 2.7.1.33). Catalysed by type III pantothenate kinase: QF118_11550.
2) D-4'-Phosphopantothenate => (R)-4'-Phosphopantothenoyl-L-cysteine. CTP + D-4'-Phosphopantothenate + L-Cysteine <=> CMP + Diphosphate + (R)-4'-Phosphopantothenoyl-L-cysteine (R04231, EC 6.3.2.5). Catalysed by phosphopantothenoylcysteine decarboxylase / phosphopantothenate---cysteine ligase: coaBC (QF118_07495).
3) (R)-4'-Phosphopantothenoyl-L-cysteine => Pantetheine 4'-phosphate. (R)-4'-Phosphopantothenoyl-L-cysteine <=> Pantetheine 4'-phosphate + CO2 (R03269, EC 4.1.1.36). Catalysed by phosphopantothenoylcysteine decarboxylase / phosphopantothenate---cysteine ligase: coaBC.
4) Pantetheine 4'-phosphate <=> Dephospho-CoA. ATP + Pantetheine 4'-phosphate <=> Diphosphate + Dephospho-CoA (R03035, EC 2.7.7.3). Catalysed by pantetheine-phosphate adenylyltransferase: coaD (QF118_13890).
5) Dephospho-CoA => CoA. ATP + Dephospho-CoA <=> ADP + CoA (R00130, EC 2.7.1.24). Catalysed by dephospho-CoA kinase: coaE (QF118_03230).

## Reaction sequence 2
1) Uracil <=> 5,6-Dihydrouracil. 5,6-Dihydrouracil + NAD+ <=> Uracil + NADH + H+ (R00977, EC 1.3.1.1). Catalysed by dihydropyrimidine dehydrogenase (NAD+) subunit PreT: QF118_10265; dihydropyrimidine dehydrogenase (NAD+) subunit PreA: preA (QF118_10270).
2) 5,6-Dihydrouracil => 3-Ureidopropionate. 5,6-Dihydrouracil + H2O <=> 3-Ureidopropionate (R02269, EC 3.5.2.2). Catalysed by dihydropyrimidinase: hydA (QF118_10290).
3) 3-Ureidopropionate => beta-Alanine. 3-Ureidopropionate + H2O <=> beta-Alanine + CO2 + Ammonia (R00905, EC 3.5.1.6). Catalysed by beta-ureidopropionase / N-carbamoyl-L-amino-acid hydrolase: QF118_10280.
4) New starting compound: Thymine => (R)-5,6-Dihydrothymine. (R)-5,6-Dihydrothymine + NAD+ <=> Thymine + NADH + H+ (R11026, EC 1.3.1.1). Catalysed by dihydropyrimidine dehydrogenase (NAD+) subunit PreT: QF118_10265; dihydropyrimidine dehydrogenase (NAD+) subunit PreA: preA.
5) (R)-5,6-Dihydrothymine => (R)-3-Ureidoisobutyrate. (R)-5,6-Dihydrothymine + H2O <=> (R)-3-Ureidoisobutyrate (R03055, EC 3.5.2.2). Catalysed by dihydropyrimidinase: hydA.
6) (R)-3-Ureidoisobutyrate => (R)-3-Amino-2-methylpropanoate. (R)-3-Ureidoisobutyrate + H2O <=> (R)-3-Amino-2-methylpropanoate + CO2 + Ammonia (R04666, EC 3.5.1.6). Catalysed by beta-ureidopropionase / N-carbamoyl-L-amino-acid hydrolase: QF118_10280.

## Reaction sequence 3 (genes listed for only part of it)
1) L-Valine <=> 3-Methyl-2-oxobutanoic acid. L-Valine + 2-Oxoglutarate <=> 3-Methyl-2-oxobutanoic acid + L-Glutamate (R01214, EC 2.6.1.42). Catalysed by branched-chain amino acid aminotransferase: QF118_00090, QF118_00590, QF118_03320.
2) 3-Methyl-2-oxobutanoic acid => 2-Dehydropantoate. 5,10-Methylenetetrahydrofolate + 3-Methyl-2-oxobutanoic acid + H2O <=> Tetrahydrofolate + 2-Dehydropantoate (R01226, EC 2.1.2.11). Catalysed by 3-methyl-2-oxobutanoate hydroxymethyltransferase: panB (QF118_02085).
3) 2-Dehydropantoate <=> (R)-Pantoate. Reaction R02472. No gene is listed for this step.
4) New starting compound: L-Aspartate => beta-Alanine. Reaction R00489. No gene is listed for this step.
5) (R)-Pantoate + beta-Alanine => Pantothenate. ATP + (R)-Pantoate + beta-Alanine <=> AMP + Diphosphate + Pantothenate (R02473, EC 6.3.2.1). Catalysed by pantoate--beta-alanine ligase: panC (QF118_02080).

## Further reactions
- 3-Aminopropanal => beta-Alanine. 3-Aminopropanal + NAD+ + H2O <=> beta-Alanine + NADH + H+ (R00904, EC 1.2.1.3). Catalysed by aldehyde dehydrogenase (NAD+): QF118_00245, QF118_02130, QF118_04765.
- Pantetheine 4'-phosphate <=> Dephospho-CoA. Dephospho-CoA + H2O <=> Pantetheine 4'-phosphate + AMP (R03036, EC 3.6.1.9). Catalysed by nucleoside triphosphate diphosphatase: mazG (QF118_11030).
- CoA + Apo-[acyl-carrier protein] => Acyl-carrier protein + Adenosine 3',5'-bisphosphate. CoA + Apo-[acyl-carrier protein] <=> Adenosine 3',5'-bisphosphate + Acyl-carrier protein (R01625, EC 2.7.8.7). Catalysed by holo-[acyl-carrier protein] synthase: acpS (QF118_05170); enterobactin synthetase component D / holo-[acyl-carrier protein] synthase: QF118_02845.
- Pyruvate => (S)-2-Acetolactate. (S)-2-Acetolactate + CO2 <=> 2 Pyruvate (R00226, EC 2.2.1.6). Catalysed by acetolactate synthase I/II/III large subunit: QF118_07095, QF118_09370, QF118_12255, QF118_17000; acetolactate synthase I/III small subunit: ilvN (QF118_12245).
- (S)-2-Acetolactate => (R)-2,3-Dihydroxy-3-methylbutanoate. (R)-2,3-Dihydroxy-3-methylbutanoate + NADP+ <=> (S)-2-Acetolactate + NADPH + H+ (R04439, EC 1.1.1.86). Catalysed by ketol-acid reductoisomerase: ilvC (QF118_15655).
- (R)-2,3-Dihydroxy-3-methylbutanoate => 3-Methyl-2-oxobutanoic acid. (R)-2,3-Dihydroxy-3-methylbutanoate <=> 3-Methyl-2-oxobutanoic acid + H2O (R04441, EC 4.2.1.9). Catalysed by dihydroxy-acid dehydratase: ilvD (QF118_01310).
- Pantetheine => Pantetheine 4'-phosphate. ATP + Pantetheine <=> ADP + Pantetheine 4'-phosphate (R02971, EC 2.7.1.33). Catalysed by type III pantothenate kinase: QF118_11550.
- N-((R)-Pantothenoyl)-L-cysteine => (R)-4'-Phosphopantothenoyl-L-cysteine. ATP + N-((R)-Pantothenoyl)-L-cysteine <=> ADP + (R)-4'-Phosphopantothenoyl-L-cysteine (R04391, EC 2.7.1.33). Catalysed by type III pantothenate kinase: QF118_11550.

Name of this pathway: Pantothenate and CoA biosynthesis - Tropicibacter oceani
KEGG pathway try00770
Class: Metabolism > Metabolism of cofactors and vitamins

## Modules complete in this genome
- Valine/isoleucine biosynthesis, pyruvate => valine / 2-oxobutanoate => isoleucine (M00019)
- Pyrimidine degradation, uracil => beta-alanine, thymine => 3-aminoisobutanoate (M00046)
- Coenzyme A biosynthesis, pantothenate => CoA (M00120)
